Pentose phosphate pathway in [Emmonsia] crescens

Class: Carbohydrate degradation. Proteins placed by automatic annotation (unreviewed entries).

Sub-pathway: D-ribose 5-phosphate from D-ribulose 5-phosphate (non-oxidative stage)
Step 1 of 1: ribose-5-phosphate isomerase (EC 5.3.1.6). Genes: GX50_00895 (A0A2B7ZS53)
  aldehydo-D-ribose 5-phosphate = D-ribulose 5-phosphate [RHEA:14657]

Sub-pathway: D-glyceraldehyde 3-phosphate and beta-D-fructose 6-phosphate from D-ribose 5-phosphate and D-xylulose 5-phosphate (non-oxidative stage)
Step 2 of 3: transaldolase (EC 2.2.1.2). Genes: GX50_00502 (A0A2B7ZTL6)
  D-sedoheptulose 7-phosphate + D-glyceraldehyde 3-phosphate = D-erythrose 4-phosphate + beta-D-fructose 6-phosphate [RHEA:17053]

Sub-pathway: D-ribulose 5-phosphate from D-glucose 6-phosphate (oxidative stage)
Step 1 of 3: glucose-6-phosphate dehydrogenase (NADP(+)) (EC 1.1.1.49); glucose-6-phosphate dehydrogenase [NAD(P)(+)] (EC 1.1.1.363). Genes: GX50_06967 (A0A2B7ZA74)
  D-glucose 6-phosphate + NADP(+) = 6-phospho-D-glucono-1,5-lactone + NADPH + H(+) [RHEA:15841]
Step 2 of 3: 6-phosphogluconolactonase (EC 3.1.1.31). Genes: GX50_02149 (A0A2B7ZMZ1)
  6-phospho-D-glucono-1,5-lactone + H2O = 6-phospho-D-gluconate + H(+) [RHEA:12556]
Step 3 of 3: phosphogluconate dehydrogenase (NADP(+)-dependent, decarboxylating) (EC 1.1.1.44). Genes: GX50_05826 (A0A2B7ZE34)
  6-phospho-D-gluconate + NADP(+) = D-ribulose 5-phosphate + CO2 + NADPH [RHEA:10116]

Sub-pathway: D-xylulose 5-phosphate from D-ribulose 5-phosphate (non-oxidative stage)
Step 1 of 1: ribulose-phosphate 3-epimerase (EC 5.1.3.1). Genes: GX50_03217 (A0A2B7ZKX9)
  D-ribulose 5-phosphate = D-xylulose 5-phosphate [RHEA:13677]
